Regulon: PSME_00016017 targets (part 1 of 2)
Species: Pseudotsuga menziesii
Database: PlantRegMap
Method: promoter scan with the factor's binding motif, no further support

Genes with the motif in their promoter (2154):
PSME_00020022, PSME_00005242, PSME_00027297, PSME_00047139, PSME_00018397, PSME_00018894, PSME_00009683, PSME_00026685, PSME_00001633, PSME_00046083, PSME_00050089, PSME_00053053, PSME_00045350, PSME_00048395, PSME_00006566, PSME_00039439, PSME_00025893, PSME_00017677, PSME_00031369, PSME_00015385, PSME_00047309, PSME_00003734, PSME_00027897, PSME_00015561, PSME_00027377,
PSME_00047892, PSME_00037817, PSME_00036271, PSME_00025841, PSME_00020611, PSME_00044675, PSME_00017842, PSME_00050743, PSME_00041370, PSME_00023796, PSME_00034156, PSME_00023649, PSME_00025190, PSME_00008548, PSME_00050203, PSME_00035741, PSME_00050849, PSME_00001758, PSME_00027646, PSME_00000863, PSME_00051508, PSME_00053979, PSME_00008019, PSME_00007655, PSME_00023148,
PSME_00008307, PSME_00056510, PSME_00036467, PSME_00047314, PSME_00055879, PSME_00032654, PSME_00047140, PSME_00053752, PSME_00029635, PSME_00002327, PSME_00016859, PSME_00009965, PSME_00018582, PSME_00040573, PSME_00036875, PSME_00007074, PSME_00006273, PSME_00047422, PSME_00011124, PSME_00001058, PSME_00027438, PSME_00048323, PSME_00052546, PSME_00005279, PSME_00024457,
PSME_00048532, PSME_00016882, PSME_00056670, PSME_00005773, PSME_00041119, PSME_00024265, PSME_00033835, PSME_00029897, PSME_00045697, PSME_00032832, PSME_00026408, PSME_00017606, PSME_00042177, PSME_00003252, PSME_00037920, PSME_00044100, PSME_00010725, PSME_00018883, PSME_00013613, PSME_00046389, PSME_00009921, PSME_00042021, PSME_00019886, PSME_00040761, PSME_00002154,
PSME_00028676, PSME_00056677, PSME_00050396, PSME_00013054, PSME_00036150, PSME_00051010, PSME_00053495, PSME_00020438, PSME_00056400, PSME_00010081, PSME_00054906, PSME_00052176, PSME_00029789, PSME_00022345, PSME_00015345, PSME_00024352, PSME_00039320, PSME_00003728, PSME_00019224, PSME_00032244, PSME_00008703, PSME_00020051, PSME_00038419, PSME_00005461, PSME_00013216,
PSME_00047912, PSME_00056932, PSME_00020132, PSME_00020218, PSME_00025133, PSME_00049062, PSME_00030993, PSME_00026651, PSME_00004749, PSME_00055886, PSME_00019556, PSME_00017261, PSME_00010526, PSME_00040546, PSME_00032762, PSME_00027843, PSME_00054447, PSME_00038216, PSME_00022224, PSME_00021109, PSME_00008897, PSME_00051613, PSME_00001568, PSME_00003987, PSME_00003743,
PSME_00055042, PSME_00043246, PSME_00048107, PSME_00016074, PSME_00015193, PSME_00002195, PSME_00031911, PSME_00055957, PSME_00043336, PSME_00046007, PSME_00052356, PSME_00012834, PSME_00008778, PSME_00053242, PSME_00018815, PSME_00045773, PSME_00036322, PSME_00025151, PSME_00037470, PSME_00023599, PSME_00053002, PSME_00034654, PSME_00018469, PSME_00039526, PSME_00051751,
PSME_00006637, PSME_00053461, PSME_00016855, PSME_00041735, PSME_00029274, PSME_00037889, PSME_00013777, PSME_00042228, PSME_00011976, PSME_00017599, PSME_00029805, PSME_00027929, PSME_00034103, PSME_00032444, PSME_00006043, PSME_00036657, PSME_00018176, PSME_00007835, PSME_00006388, PSME_00011927, PSME_00010265, PSME_00027211, PSME_00021515, PSME_00034800, PSME_00024996,
PSME_00015758, PSME_00044375, PSME_00026001, PSME_00042912, PSME_00055978, PSME_00023624, PSME_00001487, PSME_00037060, PSME_00017170, PSME_00037977, PSME_00042804, PSME_00042222, PSME_00037257, PSME_00018838, PSME_00000108, PSME_00045364, PSME_00042434, PSME_00044701, PSME_00014258, PSME_00037414, PSME_00032488, PSME_00041788, PSME_00017994, PSME_00046312, PSME_00020247,
PSME_00031238, PSME_00048807, PSME_00030247, PSME_00017010, PSME_00045880, PSME_00022309, PSME_00042712, PSME_00004942, PSME_00004643, PSME_00018387, PSME_00056008, PSME_00002039, PSME_00030674, PSME_00018410, PSME_00031005, PSME_00015410, PSME_00050296, PSME_00002306, PSME_00024837, PSME_00044457, PSME_00002585, PSME_00014561, PSME_00010613, PSME_00036323, PSME_00050284,
PSME_00006791, PSME_00030023, PSME_00035203, PSME_00054354, PSME_00020331, PSME_00002606, PSME_00031189, PSME_00039359, PSME_00057141, PSME_00020074, PSME_00034924, PSME_00045894, PSME_00015237, PSME_00009350, PSME_00041543, PSME_00029184, PSME_00027323, PSME_00053152, PSME_00021295, PSME_00038542, PSME_00011164, PSME_00043414, PSME_00025751, PSME_00030391, PSME_00003741,
PSME_00037825, PSME_00044524, PSME_00048923, PSME_00016978, PSME_00014593, PSME_00031694, PSME_00008129, PSME_00052478, PSME_00030868, PSME_00031442, PSME_00057097, PSME_00001616, PSME_00038988, PSME_00055354, PSME_00002715, PSME_00003650, PSME_00014885, PSME_00054977, PSME_00048471, PSME_00056486, PSME_00013011, PSME_00007805, PSME_00051693, PSME_00037674, PSME_00011064,
PSME_00048884, PSME_00031023, PSME_00002879, PSME_00043699, PSME_00028810, PSME_00049973, PSME_00014155, PSME_00000785, PSME_00017174, PSME_00039357, PSME_00051861, PSME_00008753, PSME_00007883, PSME_00035801, PSME_00016504, PSME_00019698, PSME_00019592, PSME_00047612, PSME_00010463, PSME_00001185, PSME_00025093, PSME_00050901, PSME_00048562, PSME_00035381, PSME_00021128,
PSME_00045078, PSME_00018207, PSME_00056304, PSME_00037126, PSME_00005303, PSME_00016234, PSME_00056886, PSME_00030055, PSME_00008109, PSME_00035634, PSME_00011432, PSME_00017867, PSME_00022206, PSME_00049235, PSME_00003590, PSME_00053784, PSME_00000380, PSME_00041882, PSME_00049685, PSME_00006349, PSME_00049500, PSME_00047899, PSME_00049527, PSME_00019596, PSME_00036911,
PSME_00017837, PSME_00044672, PSME_00019121, PSME_00055576, PSME_00049266, PSME_00045488, PSME_00038759, PSME_00005221, PSME_00038779, PSME_00012368, PSME_00004183, PSME_00045022, PSME_00051289, PSME_00024305, PSME_00027344, PSME_00033937, PSME_00011637, PSME_00033707, PSME_00023247, PSME_00016694, PSME_00050341, PSME_00030248, PSME_00051603, PSME_00045857, PSME_00027764,
PSME_00042005, PSME_00001863, PSME_00034614, PSME_00043477, PSME_00032896, PSME_00050424, PSME_00034498, PSME_00021255, PSME_00054598, PSME_00037223, PSME_00049195, PSME_00047320, PSME_00034971, PSME_00006353, PSME_00045171, PSME_00019347, PSME_00019068, PSME_00033722, PSME_00031258, PSME_00008433, PSME_00030436, PSME_00026842, PSME_00056279, PSME_00001913, PSME_00013965,
PSME_00031082, PSME_00055689, PSME_00055786, PSME_00009953, PSME_00028531, PSME_00016008, PSME_00004297, PSME_00041024, PSME_00037611, PSME_00016998, PSME_00034663, PSME_00038456, PSME_00023763, PSME_00006878, PSME_00009473, PSME_00008281, PSME_00001881, PSME_00044650, PSME_00006947, PSME_00048784, PSME_00005218, PSME_00007729, PSME_00051713, PSME_00008148, PSME_00028077,
PSME_00000745, PSME_00048924, PSME_00011448, PSME_00055648, PSME_00056935, PSME_00035476, PSME_00019893, PSME_00033694, PSME_00030727, PSME_00020674, PSME_00018678, PSME_00037269, PSME_00021333, PSME_00048275, PSME_00030164, PSME_00029607, PSME_00047209, PSME_00040075, PSME_00022816, PSME_00046388, PSME_00005635, PSME_00012831, PSME_00038886, PSME_00012985, PSME_00005572,
PSME_00036358, PSME_00000535, PSME_00046114, PSME_00009299, PSME_00053556, PSME_00054916, PSME_00005246, PSME_00012504, PSME_00020262, PSME_00016390, PSME_00002987, PSME_00008848, PSME_00025995, PSME_00057077, PSME_00001571, PSME_00045170, PSME_00045458, PSME_00002681, PSME_00026119, PSME_00010101, PSME_00040733, PSME_00031269, PSME_00046876, PSME_00042310, PSME_00004805,
PSME_00037621, PSME_00047031, PSME_00014554, PSME_00038310, PSME_00020410, PSME_00049216, PSME_00015181, PSME_00054531, PSME_00010212, PSME_00050837, PSME_00037874, PSME_00027775, PSME_00020797, PSME_00016165, PSME_00039802, PSME_00028262, PSME_00005496, PSME_00039322, PSME_00028374, PSME_00019246, PSME_00001636, PSME_00036561, PSME_00054149, PSME_00043939, PSME_00053327,
PSME_00028555, PSME_00030216, PSME_00000733, PSME_00019774, PSME_00006078, PSME_00051530, PSME_00009141, PSME_00019883, PSME_00005902, PSME_00032279, PSME_00030821, PSME_00030836, PSME_00003054, PSME_00036473, PSME_00021678, PSME_00040070, PSME_00019881, PSME_00018159, PSME_00049761, PSME_00044640, PSME_00000082, PSME_00002596, PSME_00012916, PSME_00017297, PSME_00039737,
PSME_00003887, PSME_00032332, PSME_00039703, PSME_00002510, PSME_00048045, PSME_00024538, PSME_00047032, PSME_00014960, PSME_00014183, PSME_00002293, PSME_00005771, PSME_00032783, PSME_00023528, PSME_00045397, PSME_00024017, PSME_00049964, PSME_00047678, PSME_00000374, PSME_00041187, PSME_00001579, PSME_00055557, PSME_00006393, PSME_00040793, PSME_00056025, PSME_00054098,
PSME_00054669, PSME_00011513, PSME_00009296, PSME_00050349, PSME_00015151, PSME_00018130, PSME_00024417, PSME_00042093, PSME_00016099, PSME_00041014, PSME_00045671, PSME_00024247, PSME_00049082, PSME_00042582, PSME_00012810, PSME_00027672, PSME_00020664, PSME_00001403, PSME_00025970, PSME_00018010, PSME_00043828, PSME_00033066, PSME_00039669, PSME_00056732, PSME_00048543,
PSME_00046075, PSME_00042375, PSME_00041625, PSME_00033028, PSME_00040898, PSME_00007069, PSME_00004249, PSME_00053816, PSME_00047148, PSME_00016583, PSME_00018707, PSME_00030102, PSME_00055411, PSME_00008575, PSME_00050514, PSME_00048111, PSME_00025892, PSME_00044449, PSME_00052632, PSME_00021818, PSME_00016797, PSME_00003627, PSME_00019415, PSME_00052602, PSME_00047383,
PSME_00012432, PSME_00053539, PSME_00012956, PSME_00052537, PSME_00009637, PSME_00010739, PSME_00038151, PSME_00052479, PSME_00030586, PSME_00029733, PSME_00022838, PSME_00044117, PSME_00022234, PSME_00033938, PSME_00010356, PSME_00050900, PSME_00011038, PSME_00047018, PSME_00028893, PSME_00038995, PSME_00046146, PSME_00007538, PSME_00010144, PSME_00010123, PSME_00050540,
PSME_00016125, PSME_00008481, PSME_00025817, PSME_00016252, PSME_00045352, PSME_00023216, PSME_00013547, PSME_00013217, PSME_00003782, PSME_00043535, PSME_00017473, PSME_00004782, PSME_00008587, PSME_00051348, PSME_00017951, PSME_00023706, PSME_00000744, PSME_00016115, PSME_00039548, PSME_00030889, PSME_00034497, PSME_00007680, PSME_00045758, PSME_00030201, PSME_00014826,
PSME_00016675, PSME_00028925, PSME_00056173, PSME_00056962, PSME_00006321, PSME_00019949, PSME_00001677, PSME_00032162, PSME_00017225, PSME_00057184, PSME_00019562, PSME_00017565, PSME_00049505, PSME_00045809, PSME_00014109, PSME_00046651, PSME_00012433, PSME_00012231, PSME_00022712, PSME_00002983, PSME_00028622, PSME_00045087, PSME_00005719, PSME_00019792, PSME_00014943,
PSME_00047791, PSME_00002325, PSME_00044790, PSME_00006077, PSME_00037029, PSME_00037491, PSME_00035545, PSME_00030031, PSME_00041656, PSME_00020345, PSME_00056518, PSME_00009931, PSME_00005803, PSME_00037743, PSME_00002349, PSME_00007599, PSME_00013072, PSME_00042408, PSME_00018138, PSME_00015103, PSME_00036682, PSME_00036740, PSME_00008511, PSME_00042572, PSME_00029077,
PSME_00024380, PSME_00013522, PSME_00012335, PSME_00007770, PSME_00000349, PSME_00054284, PSME_00044948, PSME_00023270, PSME_00018835, PSME_00018497, PSME_00016602, PSME_00049254, PSME_00015316, PSME_00025595, PSME_00040526, PSME_00039426, PSME_00016351, PSME_00003705, PSME_00034296, PSME_00027169, PSME_00033844, PSME_00007119, PSME_00006221, PSME_00018615, PSME_00047865,
PSME_00039159, PSME_00034984, PSME_00054728, PSME_00055527, PSME_00019834, PSME_00043861, PSME_00017035, PSME_00006083, PSME_00027329, PSME_00042506, PSME_00018135, PSME_00052042, PSME_00033669, PSME_00049031, PSME_00056778, PSME_00008763, PSME_00050219, PSME_00046524, PSME_00016863, PSME_00001067, PSME_00003051, PSME_00037407, PSME_00053390, PSME_00043160, PSME_00052933,
PSME_00036239, PSME_00050618, PSME_00008733, PSME_00051663, PSME_00031108, PSME_00038736, PSME_00041859, PSME_00014119, PSME_00046639, PSME_00041819, PSME_00015054, PSME_00033597, PSME_00050727, PSME_00047106, PSME_00040777, PSME_00047308, PSME_00005005, PSME_00014179, PSME_00047051, PSME_00005808, PSME_00019322, PSME_00052718, PSME_00026901, PSME_00023691, PSME_00056772,
PSME_00043192, PSME_00051121, PSME_00046172, PSME_00025415, PSME_00028723, PSME_00039517, PSME_00048004, PSME_00011029, PSME_00047009, PSME_00020189, PSME_00012513, PSME_00042594, PSME_00025872, PSME_00051791, PSME_00017307, PSME_00023970, PSME_00023432, PSME_00045744, PSME_00023021, PSME_00033006, PSME_00042530, PSME_00056615, PSME_00000739, PSME_00017871, PSME_00031881,
PSME_00024617, PSME_00027190, PSME_00051682, PSME_00037255, PSME_00039670, PSME_00045169, PSME_00009846, PSME_00021169, PSME_00050643, PSME_00033996, PSME_00030585, PSME_00020201, PSME_00039623, PSME_00052880, PSME_00027163, PSME_00008976, PSME_00004832, PSME_00007503, PSME_00040098, PSME_00011005, PSME_00036215, PSME_00000026, PSME_00049700, PSME_00008793, PSME_00021558,
PSME_00037779, PSME_00054988, PSME_00034841, PSME_00035847, PSME_00009972, PSME_00042017, PSME_00005645, PSME_00029312, PSME_00027588, PSME_00009636, PSME_00036632, PSME_00046991, PSME_00033226, PSME_00020553, PSME_00039717, PSME_00012366, PSME_00013685, PSME_00043737, PSME_00002229, PSME_00035903, PSME_00008588, PSME_00009774, PSME_00044760, PSME_00017455, PSME_00044026,
PSME_00019320, PSME_00051204, PSME_00045275, PSME_00017884, PSME_00053802, PSME_00007652, PSME_00002701, PSME_00019105, PSME_00000795, PSME_00011430, PSME_00046896, PSME_00003439, PSME_00055074, PSME_00052161, PSME_00009564, PSME_00031188, PSME_00035694, PSME_00008891, PSME_00011267, PSME_00055919, PSME_00034437, PSME_00007836, PSME_00035629, PSME_00056457, PSME_00053763,
PSME_00010074, PSME_00019855, PSME_00031346, PSME_00047394, PSME_00020919, PSME_00006490, PSME_00029302, PSME_00009824, PSME_00033711, PSME_00038448, PSME_00036770, PSME_00005589, PSME_00013894, PSME_00012828, PSME_00040540, PSME_00020720, PSME_00002175, PSME_00026442, PSME_00021876, PSME_00027501, PSME_00002636, PSME_00006223, PSME_00021339, PSME_00048638, PSME_00021294,
PSME_00050777, PSME_00004957, PSME_00052172, PSME_00032721, PSME_00008379, PSME_00011272, PSME_00033970, PSME_00018895, PSME_00056481, PSME_00016557, PSME_00039389, PSME_00056019, PSME_00053320, PSME_00027005, PSME_00023694, PSME_00053970, PSME_00038670, PSME_00047787, PSME_00047166, PSME_00042138, PSME_00000520, PSME_00040071, PSME_00027939, PSME_00054998, PSME_00006755,
PSME_00033868, PSME_00049301, PSME_00004732, PSME_00026037, PSME_00001203, PSME_00038830, PSME_00052889, PSME_00041102, PSME_00056215, PSME_00009825, PSME_00035846, PSME_00026662, PSME_00046019, PSME_00016370, PSME_00014129, PSME_00051457, PSME_00030799, PSME_00022106, PSME_00024797, PSME_00010882, PSME_00018892, PSME_00006287, PSME_00053436, PSME_00030308, PSME_00028334,
PSME_00016793, PSME_00004883, PSME_00007473, PSME_00027592, PSME_00010295, PSME_00043386, PSME_00024279, PSME_00051833, PSME_00046239, PSME_00029500, PSME_00025646, PSME_00009955, PSME_00001755, PSME_00013952, PSME_00006443, PSME_00006529, PSME_00021688, PSME_00009060, PSME_00045970, PSME_00046511, PSME_00034108, PSME_00032010, PSME_00046697, PSME_00007618, PSME_00048350,
PSME_00018006, PSME_00044238, PSME_00054904, PSME_00052064, PSME_00047882, PSME_00029252, PSME_00030543, PSME_00018486, PSME_00050111, PSME_00033890, PSME_00019627, PSME_00005544, PSME_00027059, PSME_00043961, PSME_00022441, PSME_00023675, PSME_00051175, PSME_00008971, PSME_00020641, PSME_00008859, PSME_00005289, PSME_00041418, PSME_00032479, PSME_00017687, PSME_00027018,
PSME_00033611, PSME_00041617, PSME_00016582, PSME_00046739, PSME_00013410, PSME_00023618, PSME_00017446, PSME_00023810, PSME_00046747, PSME_00049570, PSME_00014299, PSME_00012387, PSME_00049501, PSME_00027099, PSME_00034867, PSME_00010976, PSME_00001131, PSME_00019924, PSME_00016217, PSME_00037949, PSME_00025249, PSME_00008225, PSME_00006381, PSME_00020389, PSME_00040736,
PSME_00014742, PSME_00004793, PSME_00043791, PSME_00019917, PSME_00054782, PSME_00018283, PSME_00020137, PSME_00036516, PSME_00006971, PSME_00029849, PSME_00027536, PSME_00031918, PSME_00007848, PSME_00056801, PSME_00026391, PSME_00008958, PSME_00044294, PSME_00020844, PSME_00012813, PSME_00002629, PSME_00050459, PSME_00033449, PSME_00035474, PSME_00011057, PSME_00044945,
PSME_00051454, PSME_00005824, PSME_00023655, PSME_00000158, PSME_00044645, PSME_00000769, PSME_00009796, PSME_00056915, PSME_00004776, PSME_00024050, PSME_00004484, PSME_00003209, PSME_00045969, PSME_00021434, PSME_00027720, PSME_00036479, PSME_00041881, PSME_00024747, PSME_00047284, PSME_00020082, PSME_00038662, PSME_00006680, PSME_00007413, PSME_00025489, PSME_00004877,
PSME_00015263, PSME_00019975, PSME_00012791, PSME_00015049, PSME_00051241, PSME_00041299, PSME_00031501, PSME_00017231, PSME_00033609, PSME_00050893, PSME_00042649, PSME_00028260, PSME_00012971, PSME_00030463, PSME_00026971, PSME_00031307, PSME_00029988, PSME_00024320, PSME_00038030, PSME_00055459, PSME_00022892, PSME_00012227, PSME_00029399, PSME_00038677, PSME_00042798
